Glycine, serine and threonine metabolism - Curtobacterium flaccumfaciens pv. flaccumfaciens P990
KEGG pathway cqf00260
Organism: Curtobacterium flaccumfaciens pv. flaccumfaciens P990 (Prokaryotes > Bacteria > Actinomycetota > Curtobacterium)
Derived from the reference map by orthology, which does not show that the pathway is active here.
Class: Metabolism > Amino acid metabolism

Threonine biosynthesis, aspartate => homoserine => threonine (module M00018, complete in this genome):
Step 1: L-Aspartate => 4-Phospho-L-aspartate. ATP + L-Aspartate <=> ADP + 4-Phospho-L-aspartate (R00480, EC 2.7.2.4). Catalysed by aspartate kinase: GBG65_00950.
Step 2: 4-Phospho-L-aspartate => L-Aspartate 4-semialdehyde. L-Aspartate 4-semialdehyde + Orthophosphate + NADP+ <=> 4-Phospho-L-aspartate + NADPH + H+ (R02291, EC 1.2.1.11). Catalysed by aspartate-semialdehyde dehydrogenase: GBG65_00945.
Step 3: L-Aspartate 4-semialdehyde <=> L-Homoserine. L-Homoserine + NAD+ <=> L-Aspartate 4-semialdehyde + NADH + H+ (R01773, EC 1.1.1.3). Catalysed by homoserine dehydrogenase: GBG65_14485. Alternatively: L-Homoserine + NADP+ <=> L-Aspartate 4-semialdehyde + NADPH + H+ (R01775, EC 1.1.1.3). Catalysed by homoserine dehydrogenase: GBG65_14485.
Step 4: L-Homoserine => O-Phospho-L-homoserine. ATP + L-Homoserine <=> ADP + O-Phospho-L-homoserine (R01771, EC 2.7.1.39). Catalysed by homoserine kinase: GBG65_14495.
Step 5: O-Phospho-L-homoserine => L-Threonine. O-Phospho-L-homoserine + H2O <=> L-Threonine + Orthophosphate (R01466, EC 4.2.3.1). Catalysed by threonine synthase: GBG65_14490.

Serine biosynthesis, glycerate-3P => serine (module M00020, complete in this genome):
Step 1: 3-Phospho-D-glycerate <=> 3-Phosphonooxypyruvate. 3-Phospho-D-glycerate + NAD+ <=> 3-Phosphonooxypyruvate + NADH + H+ (R01513, EC 1.1.1.95). Catalysed by D-3-phosphoglycerate dehydrogenase / 2-oxoglutarate reductase: GBG65_00035.
Step 2: 3-Phosphonooxypyruvate <=> O-Phospho-L-serine. O-Phospho-L-serine + 2-Oxoglutarate <=> 3-Phosphonooxypyruvate + L-Glutamate (R04173, EC 2.6.1.52). Catalysed by phosphoserine aminotransferase: GBG65_04445.
Step 3: O-Phospho-L-serine => L-Serine. O-Phospho-L-serine + H2O <=> L-Serine + Orthophosphate (R00582, EC 3.1.3.3). Catalysed by phosphoserine phosphatase: GBG65_13440, serB (GBG65_15230).

Glycine cleavage system (module M00621, complete in this genome):
Step 1: Glycine + Lipoylprotein <=> [Protein]-S8-aminomethyldihydrolipoyllysine + CO2 (R03425, EC 1.4.4.2). Catalysed by glycine cleavage system P protein (glycine dehydrogenase): gcvP (GBG65_11430).
Step 2: [Protein]-S8-aminomethyldihydrolipoyllysine + Tetrahydrofolate <=> Dihydrolipoylprotein + 5,10-Methylenetetrahydrofolate + Ammonia (R04125, EC 2.1.2.10). Catalysed by glycine cleavage system T protein (aminomethyltransferase): gcvT (GBG65_11420).
Step 3: Dihydrolipoylprotein => Lipoylprotein. Dihydrolipoylprotein + NAD+ <=> Lipoylprotein + NADH + H+ (R03815, EC 1.8.1.4). Catalysed by dihydrolipoyl dehydrogenase: lpdA (GBG65_16505).
Step 4: From the substrate of step 2: Glycine + Tetrahydrofolate => Ammonia + 5,10-Methylenetetrahydrofolate. Glycine + Tetrahydrofolate + NAD+ <=> 5,10-Methylenetetrahydrofolate + Ammonia + CO2 + NADH + H+ (R01221, EC 1.4.1.27). Catalysed by glycine cleavage system P protein (glycine dehydrogenase): gcvP; dihydrolipoyl dehydrogenase: lpdA; glycine cleavage system T protein (aminomethyltransferase): gcvT; glycine cleavage system H protein: gcvH (GBG65_11425).

Betaine degradation, bacteria, betaine => pyruvate (module M00975, partly present):
Step 1: Betaine => N,N-Dimethylglycine. Reaction R13016. No gene is listed for this step.
Step 2: N,N-Dimethylglycine => Sarcosine. Reaction R01564 or R01565 or R13028. No gene is listed for this step.
Step 3: Sarcosine => Glycine. Sarcosine + H2O + Oxygen <=> Glycine + Formaldehyde + Hydrogen peroxide (R00610, EC 1.5.3.1). Catalysed by sarcosine oxidase: GBG65_09080.
Step 4: Glycine <=> L-Serine. 5,10-Methylenetetrahydrofolate + Glycine + H2O <=> Tetrahydrofolate + L-Serine (R00945, EC 2.1.2.1). Catalysed by glycine hydroxymethyltransferase: GBG65_04790.
Step 5: L-Serine => Pyruvate. L-Serine <=> Pyruvate + Ammonia (R00220, EC 4.3.1.17, 4.3.1.19). Catalysed by L-serine dehydratase: GBG65_06130; threonine dehydratase: GBG65_11095.

Further reactions:
L-Serine + L-Homocysteine => L-Cystathionine. L-Serine + L-Homocysteine <=> L-Cystathionine + H2O (R01290, EC 4.2.1.22). Catalysed by cystathionine beta-synthase: GBG65_01055.
Betaine aldehyde => Betaine. Betaine aldehyde + NAD+ + H2O <=> Betaine + NADH + 2 H+ (R02565, EC 1.2.1.8). Catalysed by betaine-aldehyde dehydrogenase: GBG65_06975.
Betaine aldehyde => Betaine. Betaine aldehyde + NADP+ + H2O <=> Betaine + NADPH + 2 H+ (R02566, EC 1.2.1.8). Catalysed by betaine-aldehyde dehydrogenase: GBG65_06975.
L-Threonine <=> Glycine. L-Threonine <=> Glycine + Acetaldehyde (R00751, EC 4.1.2.48). Catalysed by threonine aldolase: GBG65_03755.
Aminoacetone => Methylglyoxal. Aminoacetone + H2O + Oxygen <=> Methylglyoxal + Ammonia + Hydrogen peroxide (R02529, EC 1.4.3.21). Catalysed by primary-amine oxidase: GBG65_07125.
Glycine <=> L-Allothreonine. L-Allothreonine <=> Glycine + Acetaldehyde (R06171, EC 4.1.2.48). Catalysed by threonine aldolase: GBG65_03755.
L-Threonine => 2-Oxobutanoate. L-Threonine <=> 2-Oxobutanoate + Ammonia (R00996, EC 4.3.1.19). Catalysed by threonine dehydratase: GBG65_11095.
L-Serine => L-Cysteine. L-Serine + Hydrogen sulfide <=> L-Cysteine + H2O (R00891, EC 4.2.1.22). Catalysed by cystathionine beta-synthase: GBG65_01055.
L-Serine => L-Tryptophan. L-Serine + Indoleglycerol phosphate <=> L-Tryptophan + D-Glyceraldehyde 3-phosphate + H2O (R02722, EC 4.2.1.20). Catalysed by tryptophan synthase alpha chain: GBG65_14950; tryptophan synthase beta chain: trpB (GBG65_14945).
D-Glycerate => 2-Phospho-D-glycerate. D-Glycerate + ATP <=> 2-Phospho-D-glycerate + ADP (R08572, EC 2.7.1.165). Catalysed by glycerate 2-kinase: GBG65_09075.
2-Phospho-D-glycerate <=> 3-Phospho-D-glycerate (R01518, EC 5.4.2.11). Catalysed by 2,3-bisphosphoglycerate-dependent phosphoglycerate mutase: GBG65_04620.

Modules complete in this genome:
Serine biosynthesis, glycerate-3P => serine (M00020)
Threonine biosynthesis, aspartate => homoserine => threonine (M00018)
Glycine cleavage system (M00621)
